GMP biosynthesis in Halopiger aswanensis

Class: Purine metabolism. Proteins placed by automatic annotation (unreviewed entries).

Sub-pathway: GMP from XMP (L-Gln route)
Step 1 of 1: GMP synthase (glutamine-hydrolyzing) (EC 6.3.5.2). Genes: guaAB (ATJ93_2597, A0A3R7EFV8), guaAA (ATJ93_0492, A0A419WQ06)
  XMP + L-glutamine + ATP + H2O = GMP + L-glutamate + AMP + diphosphate + 2 H(+) [RHEA:11680]
